Thiamine diphosphate biosynthesis in Arthrobacter cheniae

Class: Cofactor biosynthesis. Proteins placed by automatic annotation (unreviewed entries).

Sub-pathway: 4-amino-2-methyl-5-diphosphomethylpyrimidine from 5-amino-1-(5-phospho-D-ribosyl)imidazole
Step 2 of 3: hydroxymethylpyrimidine kinase (EC 2.7.1.49); phosphooxymethylpyrimidine kinase (EC 2.7.4.7). Genes: thiD (D6T63_11425, A0A3A5M5C3)
  4-amino-5-hydroxymethyl-2-methylpyrimidine + ATP = 4-amino-2-methyl-5-(phosphooxymethyl)pyrimidine + ADP + H(+) [RHEA:23096]
  4-amino-2-methyl-5-(phosphooxymethyl)pyrimidine + ATP = 4-amino-2-methyl-5-(diphosphooxymethyl)pyrimidine + ADP [RHEA:19893]

Sub-pathway: 4-methyl-5-(2-phosphoethyl)-thiazole from 5-(2-hydroxyethyl)-4-methylthiazole
Step 1 of 1: hydroxyethylthiazole kinase (EC 2.7.1.50). Genes: thiM (D6T63_11000, A0A3A5MAS9)
  5-(2-hydroxyethyl)-4-methylthiazole + ATP = 4-methyl-5-(2-phosphooxyethyl)-thiazole + ADP + H(+) [RHEA:24212]

Sub-pathway: thiamine phosphate from 4-amino-2-methyl-5-diphosphomethylpyrimidine and 4-methyl-5-(2-phosphoethyl)-thiazole
Step 1 of 1: thiamine phosphate synthase (EC 2.5.1.3). Genes: thiE (D6T63_10995, A0A3A5MA56)
  4-methyl-5-(2-phosphooxyethyl)-thiazole + 4-amino-2-methyl-5-(diphosphooxymethyl)pyrimidine + H(+) = thiamine phosphate + diphosphate [RHEA:22328]
  2-[(2R,5Z)-2-carboxy-4-methylthiazol-5(2H)-ylidene]ethyl phosphate + 4-amino-2-methyl-5-(diphosphooxymethyl)pyrimidine + 2 H(+) = thiamine phosphate + CO2 + diphosphate [RHEA:47844]
  2-(2-carboxy-4-methylthiazol-5-yl)ethyl phosphate + 4-amino-2-methyl-5-(diphosphooxymethyl)pyrimidine + 2 H(+) = thiamine phosphate + CO2 + diphosphate [RHEA:47848]
Step 1 of 1: thiamine phosphate synthase (EC 2.5.1.3). Genes: thiE (D6T63_00040, A0A3A5MEL5)
  2-(2-carboxy-4-methylthiazol-5-yl)ethyl phosphate + 4-amino-2-methyl-5-(diphosphooxymethyl)pyrimidine + 2 H(+) = thiamine phosphate + CO2 + diphosphate [RHEA:47848]
  2-[(2R,5Z)-2-carboxy-4-methylthiazol-5(2H)-ylidene]ethyl phosphate + 4-amino-2-methyl-5-(diphosphooxymethyl)pyrimidine + 2 H(+) = thiamine phosphate + CO2 + diphosphate [RHEA:47844]
  4-methyl-5-(2-phosphooxyethyl)-thiazole + 4-amino-2-methyl-5-(diphosphooxymethyl)pyrimidine + H(+) = thiamine phosphate + diphosphate [RHEA:22328]

Sub-pathway: thiamine diphosphate from thiamine phosphate
Step 1 of 1: thiamine-phosphate kinase (EC 2.7.4.16). Genes: thiL (D6T63_04650, A0A3A5M683)
  thiamine phosphate + ATP = thiamine diphosphate + ADP [RHEA:15913]

Not placed at a step:
Member: pyridoxal kinase (EC 2.7.1.35). Genes: thiD (D6T63_08345, A0A3A5M1M3)
  pyridoxal + ATP = pyridoxal 5'-phosphate + ADP + H(+) [RHEA:10224]
Member: glycine oxidase (EC 1.4.3.19). Genes: thiO (D6T63_00045, A0A3A5MBA6)
  glycine + O2 + H2O = glyoxylate + H2O2 + NH4(+) [RHEA:11532]
Member: thiazole synthase (EC 2.8.1.10). Genes: thiG (D6T63_00055, A0A3A5M9Q4)
  [ThiS sulfur-carrier protein]-C-terminal-Gly-aminoethanethioate + 2-iminoacetate + 1-deoxy-D-xylulose 5-phosphate = [ThiS sulfur-carrier protein]-C-terminal Gly-Gly + 2-[(2R,5Z)-2-carboxy-4-methylthiazol-5(2H)-ylidene]ethyl phosphate + 2 H2O + H(+) [RHEA:26297]
